Thiamine metabolism in Methanocorpusculum labreanum Z
Subsystem of KBase model GCF_000015765.1, a genome-scale metabolic model of Methanocorpusculum labreanum Z. It holds 6 reactions and 5 genes.
The model file names no subsystems; reactions are grouped by the subsystem or pathway that their identifiers have in BiGG, VMH, KEGG or MetaCyc, so a group may be only a fragment of its pathway.

reaction | equation | compartment | EC | gene rule | PMID
ATP:4-amino-5-hydroxymethyl-2-methylpyrimidine 5-phosphotransferase | ATP + Toxopyrimidine <-> ADP + H+ + 4-Amino-5-phosphomethyl-2-methylpyrimidine | cytosol | 2.7.1.49 | thiD and MLAB_RS06480 | -
ATP:4-amino-2-methyl-5-phosphomethylpyrimidine phosphotransferase | ATP + H+ + 4-Amino-5-phosphomethyl-2-methylpyrimidine <-> ADP + 4-Amino-2-methyl-5-diphosphomethylpyrimidine | cytosol | 2.7.4.7 | thiD and MLAB_RS06480 | -
2-methyl-4-amino-5-hydroxymethylpyrimidine-diphosphate:4-methyl-5-(2-phosphoethyl)-thiazole 2-methyl-4-aminopyridine-5-methenyltransferase | 4-Methyl-5--2-phosphoethyl-thiazole + 4-Amino-2-methyl-5-diphosphomethylpyrimidine <-> PPi + Thiamine phosphate | cytosol | 2.5.1.3 | MLAB_RS06480 or (thiE and thiE) | -
ATP:thiamin-phosphate phosphotransferase | ATP + H+ + Thiamine phosphate <-> ADP + TPP | cytosol | 2.7.4.16 | thiL | -
ATP:4-methyl-5-(2-hydroxyethyl)-thiazole 2-phosphotransferase | ATP + 4-Methyl-5--2-hydroxyethyl-thiazole <-> ADP + H+ + 4-Methyl-5--2-phosphoethyl-thiazole | cytosol | 2.7.1.50 | thiM | -
1-Deoxy-D-xylulose-5-phosphate pyruvate-lyase (carboxylating) | Pyruvate + H+ + Glyceraldehyde3-phosphate -> CO2 + 1-deoxy-D-xylulose5-phosphate | cytosol | 2.2.1.7 | - | -